Phosphatidylethanolamine biosynthesis in Plasmodiophora brassicae

Class: Phospholipid metabolism. Proteins placed by automatic annotation (unreviewed entries).

Other members. Genes: PBRA_008121 (A0A0G4J0E7), PBRA_008333 (A0A0G4J130), PBRA_003145 (A0A0G4J730)
